Pathway: Starch and sucrose metabolism - Glossina fuscipes (tsetse fly)
KEGG pathway gfs00500
Organism: Glossina fuscipes (tsetse fly) (Eukaryotes > Animals > Insects > Diptera)
The steps and any description are KEGG's general ones. This genome's genes are matched to them by orthology.
Class: Metabolism > Carbohydrate metabolism

[Glycogen degradation, glycogen => glucose-6P (module M00855, complete in this genome)]
Step 1: Starch => D-Glucose 1-phosphate. Starch + Orthophosphate <=> Amylose + D-Glucose 1-phosphate (R02111, EC 2.4.1.1). Catalysed by glycogen phosphorylase: 119633712; glycogen debranching enzyme: 119635784.
Step 2: D-Glucose 1-phosphate <=> D-Glucose 6-phosphate (R08639, EC 5.4.2.2). Catalysed by phosphoglucomutase: Pgm1 (119631546), Pgm2a (119641215).

[Glycogen biosynthesis, glucose-1P => glycogen/starch (module M00854, partly present)]
Step 1: D-Glucose 1-phosphate => UDP-glucose. UTP + D-Glucose 1-phosphate <=> Diphosphate + UDP-glucose (R00289, EC 2.7.7.9). Catalysed by UTP--glucose-1-phosphate uridylyltransferase: UGP (119637913).
Step 2: UDP-glucose => Amylose. UDP-glucose + Amylose <=> UDP + Amylose (R00292, EC 2.4.1.11). Catalysed by glycogen synthase: GlyS (119638957).
Step 3: From the substrate of step 1: D-Glucose 1-phosphate => ADP-glucose. Reaction R00948. No gene is listed for this step.
Step 4: ADP-glucose => Amylose. Reaction R02421. No gene is listed for this step.
Step 5: Amylose <=> Starch (R02110, EC 2.4.1.18). Catalysed by 1,4-alpha-glucan branching enzyme: AGBE (119636736).

[Further reactions]
  D-Glucose => D-Glucose 6-phosphate. ATP + D-Glucose <=> ADP + D-Glucose 6-phosphate (R00299, EC 2.7.1.1). Catalysed by hexokinase: Hex-A (119637376), 119638342, 119638343, 119638344, 119638345, 119638346, 119638347.
  D-Glucose 6-phosphate => D-Glucose. D-Glucose 6-phosphate + H2O <=> D-Glucose + Orthophosphate (R00303, EC 3.1.3.9). Catalysed by glucose-6-phosphatase: G6P (119642375).
  alpha,alpha-Trehalose => D-Glucose. alpha,alpha-Trehalose + H2O <=> 2 D-Glucose (R00010, EC 3.2.1.28). Catalysed by alpha,alpha-trehalase: 119641331.
  D-Glucose 6-phosphate <=> D-Fructose 6-phosphate (R00771, EC 5.3.1.9). Catalysed by glucose-6-phosphate isomerase: Pgi (119635567).
  UDP-glucose + D-Glucose 6-phosphate => alpha,alpha'-Trehalose 6-phosphate. UDP-glucose + alpha-D-Glucose 6-phosphate <=> UDP + alpha,alpha'-Trehalose 6-phosphate (R02737, EC 2.4.1.15). Catalysed by trehalose 6-phosphate synthase/phosphatase: Tps1 (119634179).
  alpha,alpha'-Trehalose 6-phosphate => alpha,alpha-Trehalose. alpha,alpha'-Trehalose 6-phosphate + H2O <=> alpha,alpha-Trehalose + Orthophosphate (R02778, EC 3.1.3.12). Catalysed by trehalose 6-phosphate phosphatase: 119634182; trehalose 6-phosphate synthase/phosphatase: Tps1.
  Starch <=> Dextrin + Maltose (R02112, EC 3.2.1.1). Catalysed by alpha-amylase: 119641357, 119643825.
  Maltose => D-Glucose. Maltose + H2O <=> 2 D-Glucose (R00028, EC 3.2.1.20). Catalysed by alpha-glucosidase: 119633013, 119634968, 119636403.
  Maltodextrin => Maltose. Maltodextrin + H2O <=> Maltose (R11262, EC 3.2.1.1). Catalysed by alpha-amylase: 119641357, 119643825.
  Sucrose => D-Glucose + D-Fructose. Sucrose + H2O <=> D-Fructose + D-Glucose (R00801, EC 3.2.1.20). Catalysed by alpha-glucosidase: 119633013, 119634968, 119636403.
  D-Fructose => D-Fructose 6-phosphate. ATP + D-Fructose <=> ADP + D-Fructose 6-phosphate (R00760, EC 2.7.1.1). Catalysed by hexokinase: Hex-A, 119638342, 119638343, 119638344, 119638345, 119638346, 119638347.

[Other genes on the map]
  119634183: trehalose-phosphate phosphatase

[Modules complete in this genome]
  Glycogen degradation, glycogen => glucose-6P (M00855)
